# Cytoskeleton organisation > microfilament network > actin-membrane compartment interaction

Organism: Chenopodium quinoa
Source: MapMan bin assignment (PLAZA 5.0)

Cytoskeleton organisation > microfilament network > actin-membrane compartment interaction > NET-type actin-membrane nexus protein families (13):
AUR62003665, AUR62011988, AUR62014348, AUR62017975, AUR62019091, AUR62024950, AUR62032305, AUR62034737, LOC110684226, LOC110684641, LOC110697823, LOC110710001, LOC110713493

Identifier: 20.2.5
Parent bin: Cytoskeleton organisation > microfilament network
Child terms with annotated genes: Cytoskeleton organisation > microfilament network > actin-membrane compartment interaction > NET-type actin-membrane nexus protein families (13)
